Pathway: RNA degradation - Colwellia psychrerythraea
KEGG pathway cps03018
Organism: Colwellia psychrerythraea (Prokaryotes > Bacteria > other Gammaproteobacteria > Colwellia)
The steps and any description are KEGG's general ones. This genome's genes are matched to them by orthology.
Class: Genetic Information Processing > Folding, sorting and degradation

Genes:
  nudH (CPS_3625): (di)nucleoside polyphosphate hydrolase [K08311; EC 3.6.1.-]
  rne (CPS_2289): ribonuclease E [K08300; EC 3.1.26.12]
  rhlB (CPS_0174): ATP-dependent RNA helicase RhlB [K03732; EC 5.6.2.7]
  eno (CPS_4106): enolase [K01689; EC 4.2.1.11]
  pnp (CPS_2207): polyribonucleotide nucleotidyltransferase [K00962; EC 2.7.7.8]
  CPS_0042: ATP-dependent RNA helicase, DEAD box family [K11927; EC 5.6.2.7]
  CPS_1125: ATP-dependent RNA helicase, DEAD box family [K11927; EC 5.6.2.7]
  CPS_1418: ATP-dependent RNA helicase, DEAD box family [K11927; EC 5.6.2.7]
  CPS_1590: ATP-dependent RNA helicase, DEAD box family [K11927; EC 5.6.2.7]
  CPS_2658: ATP-dependent RNA helicase, DEAD box family [K11927; EC 5.6.2.7]
  CPS_3401: ATP-dependent RNA helicase, DEAD box family [K11927; EC 5.6.2.7]
  rnr (CPS_4617): ribonuclease R [K12573; EC 3.1.13.1]
  deaD (CPS_1726): RNA helicase DeaD [K05592; EC 5.6.2.7]
  recQ (CPS_0083): ATP-dependent DNA helicase RecQ [K03654; EC 5.6.2.4]
  CPS_2945: putative DEAD/DEAH box helicase [K03654; EC 5.6.2.4]
  CPS_4237: RecQ domain protein [K03654; EC 5.6.2.4]
  rho (CPS_0176): transcription termination factor Rho [K03628]
  CPS_0717: putative transcription termination factor Rho [K03628]
  pfkA (CPS_0649): 6-phosphofructokinase [K00850; EC 2.7.1.11]
  dnaK1 (CPS_1313): chaperone protein DnaK [K04043]
  dnaK2 (CPS_3821): chaperone protein DnaK [K04043]
  groEL (CPS_0957): chaperone protein GroEL [K04077; EC 5.6.1.7]
  hfq (CPS_0325): host factor-I protein [K03666]
  pcnB (CPS_4310): polyA polymerase [K00970; EC 2.7.7.19]
